Gene set: KEGG_2-OXOGLUTARATE_DEHYDROGENASE_E1_COMPONENT
Species: Populus trichocarpa
Database: PlantGSEA
Description: 2-oxoglutarate dehydrogenase E1 component

Genes (2):
- Potri.008G051600
- Potri.010G209000
